AMP biosynthesis via de novo pathway in Pseudomonas duriflava

Class: Purine metabolism. Proteins placed by automatic annotation (unreviewed entries).

Sub-pathway: AMP from IMP
Step 1 of 2: adenylosuccinate synthase (EC 6.3.4.4). Genes: purA (IQ22_03527, A0A562Q6N1)
  IMP + L-aspartate + GTP = N(6)-(1,2-dicarboxyethyl)-AMP + GDP + phosphate + 2 H(+) [RHEA:15753]
Step 2 of 2: adenylosuccinate lyase (EC 4.3.2.2). Genes: IQ22_02974 (A0A562Q8N3)
  N(6)-(1,2-dicarboxyethyl)-AMP = fumarate + AMP [RHEA:16853]
  (2S)-2-[5-amino-1-(5-phospho-beta-D-ribosyl)imidazole-4-carboxamido]succinate = 5-amino-1-(5-phospho-beta-D-ribosyl)imidazole-4-carboxamide + fumarate [RHEA:23920]
